Protoheme biosynthesis in Phytoactinopolyspora mesophila

Class: Porphyrin-containing compound metabolism. Proteins placed by automatic annotation (unreviewed entries).

Member: coproporphyrinogen III oxidase (coproporphyrin-forming) (EC 1.3.3.15). Genes: hemG (F7O44_02705, A0A7K3LY87)
  coproporphyrinogen III + 3 O2 = coproporphyrin III + 3 H2O2 [RHEA:43436]
Member: coproporphyrin ferrochelatase (EC 4.99.1.9). Genes: cpfC (F7O44_04370, A0A7K3M060)
  Fe-coproporphyrin III + 2 H(+) = coproporphyrin III + Fe(2+) [RHEA:49572]
